A KEGG organism pathway
Organism: Mycobacterium dioxanotrophicus (Prokaryotes > Bacteria > Actinomycetota > Mycobacterium)
The steps and any description are KEGG's general ones. This genome's genes are matched to them by orthology.

[Reaction sequence 1]
Step 1: 5-Phospho-alpha-D-ribose 1-diphosphate <=> 1-(5-Phospho-D-ribosyl)-ATP. 1-(5-Phospho-D-ribosyl)-ATP + Diphosphate <=> ATP + 5-Phospho-alpha-D-ribose 1-diphosphate (R01071, EC 2.4.2.17). Catalysed by ATP phosphoribosyltransferase: BTO20_13925.
Step 2: 1-(5-Phospho-D-ribosyl)-ATP => Phosphoribosyl-AMP. 1-(5-Phospho-D-ribosyl)-ATP + H2O <=> Phosphoribosyl-AMP + Diphosphate (R04035, EC 3.6.1.31). Catalysed by phosphoribosyl-ATP pyrophosphohydrolase: BTO20_13920.
Step 3: Phosphoribosyl-AMP => 5-(5-Phospho-D-ribosylaminoformimino)-1-(5-phosphoribosyl)-imidazole-4-carboxamide. Phosphoribosyl-AMP + H2O <=> 5-(5-Phospho-D-ribosylaminoformimino)-1-(5-phosphoribosyl)-imidazole-4-carboxamide (R04037, EC 3.5.4.19). Catalysed by phosphoribosyl-AMP cyclohydrolase: BTO20_17865.
Step 4: 5-(5-Phospho-D-ribosylaminoformimino)-1-(5-phosphoribosyl)-imidazole-4-carboxamide <=> N-(5'-Phospho-D-1'-ribulosylformimino)-5-amino-1-(5''-phospho-D-ribosyl)-4-imidazolecarboxamide (R04640, EC 5.3.1.16). Catalysed by phosphoribosyl isomerase A: BTO20_17880.
Step 5: N-(5'-Phospho-D-1'-ribulosylformimino)-5-amino-1-(5''-phospho-D-ribosyl)-4-imidazolecarboxamide => D-erythro-1-(Imidazol-4-yl)glycerol 3-phosphate. N-(5'-Phospho-D-1'-ribulosylformimino)-5-amino-1-(5''-phospho-D-ribosyl)-4-imidazolecarboxamide + L-Glutamine <=> D-erythro-1-(Imidazol-4-yl)glycerol 3-phosphate + 1-(5'-Phosphoribosyl)-5-amino-4-imidazolecarboxamide + L-Glutamate (R04558, EC 4.3.2.10). Catalysed by imidazole glycerol-phosphate synthase subunit HisF: BTO20_17870; imidazole glycerol-phosphate synthase subunit HisH: BTO20_17885.
Step 6: D-erythro-1-(Imidazol-4-yl)glycerol 3-phosphate => 3-(Imidazol-4-yl)-2-oxopropyl phosphate. D-erythro-1-(Imidazol-4-yl)glycerol 3-phosphate <=> 3-(Imidazol-4-yl)-2-oxopropyl phosphate + H2O (R03457, EC 4.2.1.19). Catalysed by imidazoleglycerol-phosphate dehydratase: BTO20_17890.
Step 7: 3-(Imidazol-4-yl)-2-oxopropyl phosphate <=> L-Histidinol phosphate. L-Histidinol phosphate + 2-Oxoglutarate <=> 3-(Imidazol-4-yl)-2-oxopropyl phosphate + L-Glutamate (R03243, EC 2.6.1.9). Catalysed by histidinol-phosphate aminotransferase: BTO20_14745, BTO20_13190, BTO20_17895, BTO20_02590, BTO20_28135.
Step 8: L-Histidinol phosphate => L-Histidinol. L-Histidinol phosphate + H2O <=> L-Histidinol + Orthophosphate (R03013, EC 3.1.3.15). Catalysed by histidinol-phosphatase: BTO20_24825.
Step 9: L-Histidinol => L-Histidinal. L-Histidinol + NAD+ <=> L-Histidinal + NADH + H+ (R03012, EC 1.1.1.23). Catalysed by histidinol dehydrogenase: BTO20_17900.
Step 10: L-Histidinal => L-Histidine. L-Histidinal + H2O + NAD+ <=> L-Histidine + NADH + H+ (R01163, EC 1.1.1.23). Catalysed by histidinol dehydrogenase: BTO20_17900.

[Reaction sequence 2]
Step 1: L-Glutamate + L-Cysteine => gamma-L-Glutamyl-L-cysteine. ATP + L-Glutamate + L-Cysteine <=> ADP + Orthophosphate + gamma-L-Glutamyl-L-cysteine (R00894, EC 6.3.2.2). Catalysed by glutamate---cysteine ligase: BTO20_03095.
Step 2: New starting compound: L-Histidine => Hercynine. L-Histidine + 3 S-Adenosyl-L-methionine + H+ <=> Hercynine + 3 S-Adenosyl-L-homocysteine (R01169, EC 2.1.1.44). Catalysed by L-histidine Nalpha-methyltransferase: BTO20_03110.
Step 3: gamma-L-Glutamyl-L-cysteine + Hercynine => gamma-L-Glutamyl-S-(hercyn-2-yl)-L-cysteine S-oxide. Hercynine + gamma-L-Glutamyl-L-cysteine + Oxygen <=> gamma-L-Glutamyl-S-(hercyn-2-yl)-L-cysteine S-oxide + H2O (R11013, EC 1.14.99.50). Catalysed by gamma-glutamyl hercynylcysteine S-oxide synthase: BTO20_03100.
Step 4: gamma-L-Glutamyl-S-(hercyn-2-yl)-L-cysteine S-oxide => S-(Hercyn-2-yl)-L-cysteine S-oxide. gamma-L-Glutamyl-S-(hercyn-2-yl)-L-cysteine S-oxide + H2O <=> S-(Hercyn-2-yl)-L-cysteine S-oxide + L-Glutamate (R11021, EC 3.5.1.118). Catalysed by gamma-glutamyl hercynylcysteine S-oxide hydrolase: BTO20_03105.
Step 5: S-(Hercyn-2-yl)-L-cysteine S-oxide => Ergothioneine. S-(Hercyn-2-yl)-L-cysteine S-oxide + Reduced acceptor <=> Ergothioneine + Pyruvate + Ammonia + Acceptor (R11023, EC 4.4.1.36). Catalysed by hercynylcysteine S-oxide lyase: BTO20_03115.

[Reaction sequence 3 (genes listed for only part of it)]
Step 1: L-Histidine => Urocanate. L-Histidine <=> Urocanate + Ammonia (R01168, EC 4.3.1.3). Catalysed by histidine ammonia-lyase: BTO20_04495, BTO20_24490, BTO20_34330.
Step 2: Urocanate => 4-Imidazolone-5-propanoate. 4-Imidazolone-5-propanoate <=> Urocanate + H2O (R02914, EC 4.2.1.49). Catalysed by urocanate hydratase: BTO20_34340.
Step 3: 4-Imidazolone-5-propanoate => N-Formimino-L-glutamate. 4-Imidazolone-5-propanoate + H2O <=> N-Formimino-L-glutamate (R02288, EC 3.5.2.7). Catalysed by imidazolonepropionase: BTO20_34355.
Step 4: N-Formimino-L-glutamate => N-Formyl-L-glutamate. Reaction R02286. No gene is listed for this step.
Step 5: N-Formyl-L-glutamate => L-Glutamate. Reaction R00525. No gene is listed for this step.

[Further reactions]
  Imidazole-4-acetaldehyde => Imidazole-4-acetate. Imidazole-4-acetaldehyde + NAD+ + H2O <=> Imidazole-4-acetate + NADH + H+ (R04065, EC 1.2.1.3). Catalysed by aldehyde dehydrogenase (NAD+): BTO20_24130, BTO20_32230, BTO20_30810, BTO20_34820, BTO20_22835, BTO20_10710, BTO20_10765.
  N-Methylhistamine => Methylimidazole acetaldehyde. N-Methylhistamine + H2O + Oxygen <=> Methylimidazole acetaldehyde + Ammonia + Hydrogen peroxide (R04674, EC 1.4.3.4). Catalysed by monoamine oxidase: BTO20_15135, BTO20_25055, BTO20_12170.

Name of this pathway: Histidine metabolism - Mycobacterium dioxanotrophicus
KEGG pathway mdx00340
Class: Metabolism > Amino acid metabolism

[Modules complete in this genome]
  Histidine biosynthesis, PRPP => histidine (M00026)
  Ergothioneine biosynthesis, bacteria, histidine => ergothioneine (M01062)
